Glutathione metabolism - Enterobacter quasiroggenkampii
KEGG pathway equ00480
Organism: Enterobacter quasiroggenkampii (Prokaryotes > Bacteria > Enterobacteria > Enterobacter)
Projected from a reference pathway through KEGG orthologs, so not all of it need apply to this organism.
Class: Metabolism > Metabolism of other amino acids

[Glutathione biosynthesis, glutamate => glutathione (module M00118, complete in this genome)]
1. L-Glutamate => gamma-L-Glutamyl-L-cysteine. ATP + L-Glutamate + L-Cysteine <=> ADP + Orthophosphate + gamma-L-Glutamyl-L-cysteine (R00894, EC 6.3.2.2). Catalysed by glutamate---cysteine ligase: gshA (OM418_17140); glutamate---cysteine ligase / carboxylate-amine ligase: OM418_05370.
2. gamma-L-Glutamyl-L-cysteine => Glutathione. ATP + gamma-L-Glutamyl-L-cysteine + Glycine <=> ADP + Orthophosphate + Glutathione (R00497, EC 6.3.2.3). Catalysed by glutathione synthase: gshB (OM418_18410).

[Further reactions]
5-Oxoproline => L-Glutamate. ATP + 5-Oxoproline + 2 H2O <=> ADP + Orthophosphate + L-Glutamate (R00251, EC 3.5.2.9). Catalysed by 5-oxoprolinase (ATP-hydrolysing) subunit A: pxpA (OM418_06125); 5-oxoprolinase (ATP-hydrolysing) subunit B: pxpB (OM418_06115); 5-oxoprolinase (ATP-hydrolysing) subunit C: OM418_06120.
NADPH + Glutathione disulfide => NADP+ + Glutathione. 2 Glutathione + NADP+ <=> Glutathione disulfide + NADPH + H+ (R00115, EC 1.8.1.7). Catalysed by glutathione reductase (NADPH): gorA (OM418_21000).
Glutathione => Glutathione disulfide. Hydrogen peroxide + 2 Glutathione <=> Glutathione disulfide + 2 H2O (R00274, EC 1.11.1.9). Catalysed by glutathione peroxidase: OM418_08880, OM418_10245.
Glutathione => Cys-Gly + L-Glutamate. Glutathione + H2O <=> Cys-Gly + L-Glutamate (R00494, EC 3.4.19.13). Catalysed by gamma-glutamyltranspeptidase / glutathione hydrolase: ggt (OM418_01410), OM418_04220.
Cys-Gly => Glycine + L-Cysteine. Cys-Gly + H2O <=> L-Cysteine + Glycine (R00899, EC 3.4.11.1, 3.4.11.2, 3.4.11.23, 3.4.13.-). Catalysed by leucyl aminopeptidase: pepA (OM418_19830); aminopeptidase N: pepN (OM418_07375); dipeptidase D: pepD (OM418_04290); PepB aminopeptidase: pepB (OM418_16415).
Glutathione + L-Amino acid => (5-L-Glutamyl)-L-amino acid + Cys-Gly. Glutathione + L-Amino acid <=> Cys-Gly + (5-L-Glutamyl)-L-amino acid (R01262, EC 2.3.2.2). Catalysed by gamma-glutamyltranspeptidase / glutathione hydrolase: ggt, OM418_04220.
Spermidine + Glutathione => Glutathionylspermidine. ATP + Glutathione + Spermidine <=> ADP + Orthophosphate + Glutathionylspermidine (R01917, EC 6.3.1.8). Catalysed by glutathionylspermidine amidase/synthetase: gss (OM418_18590).
Glutathionylspermidine => Spermidine + Glutathione. Glutathionylspermidine + H2O <=> Glutathione + Spermidine (R01918, EC 3.5.1.78). Catalysed by glutathionylspermidine amidase/synthetase: gss.
RX + Glutathione => R-S-Glutathione. RX + Glutathione <=> Halide + R-S-Glutathione (R03522, EC 2.5.1.18). Catalysed by glutathione S-transferase: OM418_01575, OM418_06770, gstA (OM418_09415), OM418_09845, yfcF (OM418_15425).
R-S-Glutathione => R-S-Cysteinylglycine + L-Glutamate. R-S-Glutathione + H2O <=> R-S-Cysteinylglycine + L-Glutamate (R03916, EC 2.3.2.2). Catalysed by gamma-glutamyltranspeptidase / glutathione hydrolase: ggt, OM418_04220.
R-S-Cysteinylglycine => S-Substituted L-cysteine + Glycine. R-S-Cysteinylglycine + H2O <=> S-Substituted L-cysteine + Glycine (R04951, EC 3.4.11.1, 3.4.11.2, 3.4.11.23, 3.4.13.-). Catalysed by leucyl aminopeptidase: pepA; aminopeptidase N: pepN; dipeptidase D: pepD; PepB aminopeptidase: pepB.
Glutathione <=> Cys-Gly + 5-Oxoproline (R11861, EC 4.3.2.7). Catalysed by glutathione-specific gamma-glutamylcyclotransferase: OM418_12675.
NADP+ => NADPH. Isocitrate + NADP+ <=> 2-Oxoglutarate + CO2 + NADPH + H+ (R00267, EC 1.1.1.42). Catalysed by isocitrate dehydrogenase: icd (OM418_08475).
NADP+ => NADPH. 6-Phospho-D-gluconate + NADP+ <=> D-Ribulose 5-phosphate + CO2 + NADPH + H+ (R01528, EC 1.1.1.44). Catalysed by 6-phosphogluconate dehydrogenase: gndA (OM418_14235).
NADP+ => NADPH. beta-D-Glucose 6-phosphate + NADP+ <=> D-Glucono-1,5-lactone 6-phosphate + NADPH + H+ (R02736, EC 1.1.1.363, 1.1.1.49). Catalysed by glucose-6-phosphate 1-dehydrogenase: zwf (OM418_13340).
L-Ornithine => Putrescine. L-Ornithine <=> Putrescine + CO2 (R00670, EC 4.1.1.17). Catalysed by ornithine decarboxylase: speF (OM418_06060), OM418_18545.
Putrescine => Spermidine. S-Adenosylmethioninamine + Putrescine <=> 5'-Methylthioadenosine + Spermidine (R01920, EC 2.5.1.16). Catalysed by spermidine synthase: speE (OM418_03755).
Cadaverine => Aminopropylcadaverine. S-Adenosylmethioninamine + Cadaverine <=> 5'-Methylthioadenosine + Aminopropylcadaverine (R08359, EC 2.5.1.16). Catalysed by spermidine synthase: speE.

[Modules complete in this genome]
Glutathione biosynthesis, glutamate => glutathione (M00118)
